Organism: Fukomys damarensis. Proteins placed by automatic annotation (unreviewed entries).

Member: NADP-retinol dehydrogenase (EC 1.1.1.300). Genes: H920_04566 (A0A091DUQ8)
  all-trans-retinol + NADP(+) = all-trans-retinal + NADPH + H(+) [RHEA:25033]
Member: hydroperoxy icosatetraenoate dehydratase (EC 4.2.1.152). Genes: H920_00593 (A0A091E5H3)
  all-trans-retinol + reduced [NADPH--hemoprotein reductase] + O2 = all-trans-retinal + oxidized [NADPH--hemoprotein reductase] + 2 H2O + H(+) [RHEA:42092]
  17beta-estradiol + reduced [NADPH--hemoprotein reductase] + O2 = 2-hydroxy-17beta-estradiol + oxidized [NADPH--hemoprotein reductase] + H2O + H(+) [RHEA:47212]
  estrone + reduced [NADPH--hemoprotein reductase] + O2 = 4-hydroxyestrone + oxidized [NADPH--hemoprotein reductase] + H2O + H(+) [RHEA:47292]
  estrone + reduced [NADPH--hemoprotein reductase] + O2 = 2-hydroxyestrone + oxidized [NADPH--hemoprotein reductase] + H2O + H(+) [RHEA:47208]
  (5Z,8Z,11Z,14Z)-eicosatetraenoate + reduced [NADPH--hemoprotein reductase] + O2 = (14R,15S)-epoxy-(5Z,8Z,11Z)-eicosatrienoate + oxidized [NADPH--hemoprotein reductase] + H2O + H(+) [RHEA:49860]
  17beta-estradiol + reduced [NADPH--hemoprotein reductase] + O2 = 4-hydroxy-17beta-estradiol + oxidized [NADPH--hemoprotein reductase] + H2O + H(+) [RHEA:47280]
  (4Z,7Z,10Z,13Z,16Z,19Z)-docosahexaenoate + reduced [NADPH--hemoprotein reductase] + O2 = (19R,20S)-epoxy-(4Z,7Z,10Z,13Z,16Z)-docosapentaenoate + oxidized [NADPH--hemoprotein reductase] + H2O + H(+) [RHEA:52120]
  all-trans-retinal + reduced [NADPH--hemoprotein reductase] + O2 = all-trans-retinoate + oxidized [NADPH--hemoprotein reductase] + H2O + 2 H(+) [RHEA:42088]
  (13S)-hydroperoxy-(9Z,11E)-octadecadienoate = 13-oxo-(9Z,11E)-octadecadienoate + H2O [RHEA:48716]
  (12S)-hydroperoxy-(5Z,8Z,10E,14Z)-eicosatetraenoate = 12-oxo-(5Z,8Z,10E,14Z)-eicosatetraenoate + H2O [RHEA:37947]
  (15S)-hydroperoxy-(5Z,8Z,11Z,13E)-eicosatetraenoate = 15-oxo-(5Z,8Z,11Z,13E)-eicosatetraenoate + H2O [RHEA:48636]
  (5S)-hydroperoxy-(6E,8Z,11Z,14Z)-eicosatetraenoate = 5-oxo-(6E,8Z,11Z,14Z)-eicosatetraenoate + H2O [RHEA:48632]
  (5Z,8Z,11Z,14Z,17Z)-eicosapentaenoate + reduced [NADPH--hemoprotein reductase] + O2 = (17R,18S)-epoxy-(5Z,8Z,11Z,14Z)-eicosatetraenoate + oxidized [NADPH--hemoprotein reductase] + H2O + H(+) [RHEA:39779]
  (5Z,8Z,11Z,14Z)-eicosatetraenoate + reduced [NADPH--hemoprotein reductase] + O2 = 19-hydroxy-(5Z,8Z,11Z,14Z)-eicosatetraenoate + oxidized [NADPH--hemoprotein reductase] + H2O + H(+) [RHEA:39759]
Member: hydroperoxy icosatetraenoate dehydratase (EC 4.2.1.152). Genes: H920_00592 (A0A091E3Q0)
  all-trans-retinol + reduced [NADPH--hemoprotein reductase] + O2 = all-trans-retinal + oxidized [NADPH--hemoprotein reductase] + 2 H2O + H(+) [RHEA:42092]
  estrone + reduced [NADPH--hemoprotein reductase] + O2 = 4-hydroxyestrone + oxidized [NADPH--hemoprotein reductase] + H2O + H(+) [RHEA:47292]
  estrone + reduced [NADPH--hemoprotein reductase] + O2 = 2-hydroxyestrone + oxidized [NADPH--hemoprotein reductase] + H2O + H(+) [RHEA:47208]
  17beta-estradiol + reduced [NADPH--hemoprotein reductase] + O2 = 2-hydroxy-17beta-estradiol + oxidized [NADPH--hemoprotein reductase] + H2O + H(+) [RHEA:47212]
  (5Z,8Z,11Z,14Z)-eicosatetraenoate + reduced [NADPH--hemoprotein reductase] + O2 = (14R,15S)-epoxy-(5Z,8Z,11Z)-eicosatrienoate + oxidized [NADPH--hemoprotein reductase] + H2O + H(+) [RHEA:49860]
  17beta-estradiol + reduced [NADPH--hemoprotein reductase] + O2 = 4-hydroxy-17beta-estradiol + oxidized [NADPH--hemoprotein reductase] + H2O + H(+) [RHEA:47280]
  (4Z,7Z,10Z,13Z,16Z,19Z)-docosahexaenoate + reduced [NADPH--hemoprotein reductase] + O2 = (19R,20S)-epoxy-(4Z,7Z,10Z,13Z,16Z)-docosapentaenoate + oxidized [NADPH--hemoprotein reductase] + H2O + H(+) [RHEA:52120]
  all-trans-retinal + reduced [NADPH--hemoprotein reductase] + O2 = all-trans-retinoate + oxidized [NADPH--hemoprotein reductase] + H2O + 2 H(+) [RHEA:42088]
  (5S)-hydroperoxy-(6E,8Z,11Z,14Z)-eicosatetraenoate = 5-oxo-(6E,8Z,11Z,14Z)-eicosatetraenoate + H2O [RHEA:48632]
  (15S)-hydroperoxy-(5Z,8Z,11Z,13E)-eicosatetraenoate = 15-oxo-(5Z,8Z,11Z,13E)-eicosatetraenoate + H2O [RHEA:48636]
  (13S)-hydroperoxy-(9Z,11E)-octadecadienoate = 13-oxo-(9Z,11E)-octadecadienoate + H2O [RHEA:48716]
  (12S)-hydroperoxy-(5Z,8Z,10E,14Z)-eicosatetraenoate = 12-oxo-(5Z,8Z,10E,14Z)-eicosatetraenoate + H2O [RHEA:37947]
  (5Z,8Z,11Z,14Z,17Z)-eicosapentaenoate + reduced [NADPH--hemoprotein reductase] + O2 = (17R,18S)-epoxy-(5Z,8Z,11Z,14Z)-eicosatetraenoate + oxidized [NADPH--hemoprotein reductase] + H2O + H(+) [RHEA:39779]
  (5Z,8Z,11Z,14Z)-eicosatetraenoate + reduced [NADPH--hemoprotein reductase] + O2 = 19-hydroxy-(5Z,8Z,11Z,14Z)-eicosatetraenoate + oxidized [NADPH--hemoprotein reductase] + H2O + H(+) [RHEA:39759]

Pathway: retinol metabolism (cofactor metabolism) in Fukomys damarensis.
